Organism: Utricularia gibba
Source: MapMan bin assignment (PLAZA 5.0)

Genes assigned to this bin (1):
- unitig_52.g17486

MapMan bin: RNA processing > RNA surveillance > exosome complex > EXO9 core complex > component RRP40
Identifier: 16.4.1.1.1
Parent bin: RNA processing > RNA surveillance > exosome complex > EXO9 core complex
